Pathway: Virion - Hepatitis viruses - Vitis vinifera (wine grape)
KEGG pathway vvi03272
Organism: Vitis vinifera (wine grape) (Eukaryotes > Plants > Eudicots > Grape family)
Genes are placed on KEGG's reference pathway by orthology. The organism may not use every step.
Class: Genetic Information Processing > Information processing in viruses

## Genes
* 100241749: uncharacterized protein LOC100241749 [K01278; EC 3.4.14.5]
* 100245656: vacuolar-sorting protein BRO1 [K12200]
* 100256723: ESCRT-related protein CHMP1B [K12197]
* 100242218: vacuolar protein sorting-associated protein 32 homolog 2 [K12194]
* 100242412: vacuolar protein sorting-associated protein 32 homolog 2 [K12194]
* 100258281: vacuolar protein sorting-associated protein 32 homolog 2 [K12194]
* 100259014: uncharacterized protein LOC100259014 isoform X1 [K15053]
* 100242617: protein SUPPRESSOR OF K(+) TRANSPORT GROWTH DEFECT 1 isoform X2 [K12196]
* 100243069: protein SUPPRESSOR OF K(+) TRANSPORT GROWTH DEFECT 1 isoform X1 [K12196]
* 100252147: protein ELC [K12183]
* 100256221: protein ELC [K12183]
* 100259843: protein ELC [K12183]
